Organism: Sphingobium herbicidovorans NBRC 16415. Proteins placed by automatic annotation (unreviewed entries).

Member: thymidylate synthase (EC 2.1.1.45). Genes: thyA_1 (BV98_001097, A0A086PCI7)
  dUMP + (6R)-5,10-methylene-5,6,7,8-tetrahydrofolate = 7,8-dihydrofolate + dTMP [RHEA:12104]

Pathway: dTTP biosynthesis (pyrimidine metabolism) in Sphingobium herbicidovorans NBRC 16415.
